One subsystem of AGORA2 Pseudomonas fluorescens UK4, a genome-scale metabolic model of Pseudomonas fluorescens UK4, version 2.01: 6 reactions and 3 genes.
Reactions are grouped by the subsystem they have in other AGORA2 strains.

- 2,5-Dioxopentanoate + H2O + NADP+ <=> 2-Oxoglutarate + 2 H+ + NADPH in the cytoplasm. 2,5-dioxopentanoate:NADP+ 5-oxidoreductase (EC 1.2.1.3, 1.2.1.26), encoded by Pseudomonas_fluorescens_UK4__.RAST.CDS.1091.
- D-ribulose 5-phosphate(2-) <=> D-Arabinose 5-phosphate in the cytoplasm. arabinose-5-phosphate isomerase (EC 5.3.1.13), encoded by Pseudomonas_fluorescens_UK4__.RAST.CDS.2479.
- L-arabinose <=> L-Ribulose in the cytoplasm. L-arabinose isomerase (EC 5.3.1.4), no gene assigned.
- 2-Dehydro-3-deoxy-D-gluconate + ATP => 2-Dehydro-3-deoxy-D-gluconate 6-phosphate + ADP + H+ in the cytoplasm. 2-dehydro-3-deoxygluconokinase (EC 2.7.1.178, 2.7.1.45), encoded by Pseudomonas_fluorescens_UK4__.RAST.CDS.1053.
- L-Ribulose 5-phosphate <=> D-xylulose 5-phosphate(2-) in the cytoplasm. L-ribulose-phosphate 4-epimerase (EC 5.1.3.4), no gene assigned.
- aldehydo-D-xylose <=> D-xylulose in the cytoplasm. xylose isomerase (EC 5.3.1.5), no gene assigned.

Subsystem: Pentose and glucuronate interconversions